Phagosome - Nothoprocta perdicaria (Chilean tinamou)
KEGG pathway npd04145
Organism: Nothoprocta perdicaria (Chilean tinamou) (Eukaryotes > Animals > Birds > Palaeognathae)
The steps and any description are KEGG's general ones. This genome's genes are matched to them by orthology.
Class: Cellular Processes > Transport and catabolism

## Interactions and regulation (reference wiring, genes placed by orthology)
Key: -> activation, -| inhibition, => induced expression, =| repressed expression, --- binding, -+- dissociation, ..> indirect effect, -/- lost interaction, ... state change.
the complex of EEA1 + RAB5A/RAB5C --- PIK3C3
the complex of DYNC1H1 group (DYNC1H1, DYNC2H1, DYNC1I1, DYNC1I2, DYNC1LI2, DYNC1LI1) + RAB7A/RAB7B + RILP --- the complex of TUBA8 group (TUBA8, 112947853 [TUBA], 112951603 [TUBA], 112951604 [TUBA], 112952427 [TUBA], 112954233 [TUBA], 112954234 [TUBA], 112959211 [TUBA]) + TUBB6 group (TUBB6, TUBB3, TUBB1, TUBB4B, 112947606 [TUBB], 112947609 [TUBB])
TUBA8 group --- TUBB6 group

## Genes
PIK3C3 (112947417): phosphatidylinositol 3-kinase catalytic subunit type 3 [K00914; EC 2.7.1.137]
PIKFYVE (112954389): 1-phosphatidylinositol 3-phosphate 5-kinase isoform X1 [K00921; EC 2.7.1.150]
PIK3CB (112947911): phosphatidylinositol 4,5-bisphosphate 3-kinase catalytic subunit beta isoform [K00922; EC 2.7.1.153]
PIK3CA (112952569): phosphatidylinositol 4,5-bisphosphate 3-kinase catalytic subunit alpha isoform [K00922; EC 2.7.1.153]
PIK3CD (112959596): phosphatidylinositol 4,5-bisphosphate 3-kinase catalytic subunit delta isoform [K00922; EC 2.7.1.153]
112952401: intestinal-type alkaline phosphatase-like [K01077; EC 3.1.3.1]
ALPL (112957425): alkaline phosphatase, tissue-nonspecific isozyme [K01077; EC 3.1.3.1]
112946802: duodenase-1-like [K01319; EC 3.4.21.20]
CTSB (112948531): cathepsin B [K01363; EC 3.4.22.1]
112943855: cathepsin L1-like [K01365; EC 3.4.22.15]
CTSL (112946415): cathepsin L1 [K01365; EC 3.4.22.15]
CTSS (112953003): cathepsin S isoform X1 [K01368; EC 3.4.22.27]
CTSK (112952963): cathepsin K [K01371; EC 3.4.22.38]
CTSD (112945225): cathepsin D [K01379; EC 3.4.23.5]
MMP9 (112949634): matrix metalloproteinase-9 [K01403; EC 3.4.24.35]
DNM3 (112951193): dynamin-3 [K01528; EC 3.6.5.5]
DNM1 (112955841): dynamin-1 isoform X1 [K01528; EC 3.6.5.5]
ATP6V1H (112956572): V-type proton ATPase subunit H [K02144]
112955229: V-type proton ATPase catalytic subunit A-like [K02145; EC 7.1.2.2]
ATP6V1A (112960086): V-type proton ATPase catalytic subunit A [K02145; EC 7.1.2.2]
ATP6V0D1 (112943304): V-type H+-transporting ATPase subunit d [K02146]
ATP6V0D2 (112960322): V-type H+-transporting ATPase subunit d [K02146]
112950390: V-type proton ATPase subunit B, brain isoform [K02147]
ATP6V1B1 (112955541): V-type proton ATPase subunit B, kidney isoform [K02147]
ATP6V1C2 (112945478): V-type proton ATPase subunit C 2 [K02148]
ATP6V1C1 (112957836): V-type proton ATPase subunit C 1 [K02148]
ATP6V1D (112946390): V-type proton ATPase subunit D [K02149]
ATP6V1E1 (112958318): V-type proton ATPase subunit E 1 [K02150]
ATP6V1G3 (112951247): V-type proton ATPase subunit G 3 [K02152]
ATP6V1G1 (112955959): V-type proton ATPase subunit G 1 [K02152]
ATP6V0E1 (112954504): V-type H+-transporting ATPase subunit e [K02153]
112957199: V-type H+-transporting ATPase subunit e [K02153]
ATP6V0A2 (112945867): V-type proton ATPase 116 kDa subunit a [K02154]
ATP6V0A1 (112951848): V-type proton ATPase 116 kDa subunit a isoform X1 [K02154]
TCIRG1 (112954064): V-type proton ATPase 116 kDa subunit a [K02154]
ATP6V0A4 (112954179): V-type proton ATPase 116 kDa subunit a [K02154]
ATP6V0C (112950420): V-type H+-transporting ATPase 16kDa proteolipid subunit [K02155]
112942696: phosphoinositide-3-kinase regulatory subunit alpha/beta/delta [K02649]
PIK3R2 (112943951): phosphatidylinositol 3-kinase regulatory subunit beta [K02649]
PIK3R1 (112945237): phosphatidylinositol 3-kinase regulatory subunit alpha isoform X1 [K02649]
ATP6V0B (112943479): V-type H+-transporting ATPase 21kDa proteolipid subunit [K03661]
ATP6AP1 (112957913): V-type H+-transporting ATPase S1 subunit [K03662]
C3 (112956616): complement C3 [K03990]
RAC1 (112959749): ras-related C3 botulinum toxin substrate 1 isoform X1 [K04392]
DCTN1 (112955334): dynactin subunit 1 isoform X1 [K04648]
THBS4 (112946509): thrombospondin-4 [K04659]
COMP (112946853): cartilage oligomeric matrix protein [K04659]
THBS2 (112952049): thrombospondin-2 [K04659]
THBS3 (112952960): thrombospondin-3 [K04659]
CFTR (112942325): cystic fibrosis transmembrane conductance regulator [K05031; EC 5.6.1.6]
112946340: toll-like receptor 6 [K05398]
112954976: antigen peptide transporter 2-like [K05654; EC 7.4.2.14]
ACTG1 (112945270): actin, cytoplasmic 2 [K05692]
112950999: actin, cytoplasmic type 5 [K05692]
ACTB (112959944): actin, cytoplasmic 1 [K05692]
ITGB1 (112955443): integrin beta-1 isoform X1 [K05719]
SYK (112953500): tyrosine-protein kinase SYK isoform X1 [K05855; EC 2.7.10.2]
CD36 (112958383): platelet glycoprotein 4 [K06259]
ITGB2 (112955842): integrin beta-2 [K06464]
ITGA2 (112945847): integrin alpha-2 [K06481]
ITGA5 (112950315): integrin alpha-5 [K06484]
ITGAV (112942733): integrin alpha-V [K06487]
ITGB3 (112960286): integrin beta-3 [K06493]
CD63 (112954238): CD63 antigen [K06497]
LAMP2 (112946939): lysosome-associated membrane glycoprotein 2 isoform X1 [K06528]
LAMP1 (112951589): lysosome-associated membrane glycoprotein 1 [K06528]
112947338: macrophage mannose receptor 1-like isoform X1 [K06560]
112947353: macrophage mannose receptor 1-like [K06560]
112947378: macrophage mannose receptor 1-like [K06560]
112947381: macrophage mannose receptor 1-like [K06560]
112947394: macrophage mannose receptor 1-like [K06560]
PLA2R1 (112958989): secretory phospholipase A2 receptor [K06560]
MRC2 (112960178): C-type mannose receptor 2 [K06560]
112954882: hepatic lectin-like [K06563]
ITGB5 (112960176): integrin beta-5 isoform X1 [K06588]
112954975: class I histocompatibility antigen, F10 alpha chain-like [K06751]
112954978: HLA class II histocompatibility antigen, DM beta chain-like [K06752]
112954979: class II histocompatibility antigen, B-L beta chain-like [K06752]
112954980: class II histocompatibility antigen, B-L beta chain-like [K06752]
112954983: HLA class II histocompatibility antigen, DR alpha chain-like [K06752]
112954984: HLA class II histocompatibility antigen, DR alpha chain-like [K06752]
SEC61G (112945565): protein transport protein SEC61 subunit gamma and related proteins [K07342]
112947853: tubulin alpha-5 chain-like [K07374]
112951603: tubulin alpha-3 chain [K07374]
112951604: tubulin alpha-3 chain-like isoform X1 [K07374]
112952427: tubulin alpha-3 chain [K07374]
112954233: tubulin alpha-1B chain [K07374]
112954234: tubulin alpha-1A chain [K07374]
TUBA8 (112958323): tubulin alpha-8 chain [K07374]
112959211: tubulin alpha-8 chain [K07374]
TUBB6 (112942833): tubulin beta-6 chain [K07375]
TUBB3 (112947493): tubulin beta-3 chain [K07375]
112947606: tubulin beta-2 chain-like [K07375]
112947609: tubulin beta-1 chain [K07375]
TUBB1 (112949753): tubulin beta-1 chain isoform X1 [K07375]
TUBB4B (112955799): tubulin beta-4B chain [K07375]
RAC2 (112947758): ras-related C3 botulinum toxin substrate 2 [K07860]
RAB27A (112952842): Ras-related protein Rab-27A [K07885]
RAB27B (112946950): ras-related protein Rab-27B [K07886]
RAB5A (112957210): ras-related protein Rab-5A [K07887]
RAB5C (112951795): ras-related protein Rab-5C [K07889]
RAB7A (112958596): ras-related protein Rab-7a [K07897; EC 3.6.5.2]
RAB7B (112944643): ras-related protein Rab-7b [K07898]
112949947: cytochrome b-245 light chain [K08009]
NCF2 (112951526): neutrophil cytosolic factor 2 [K08010]
NCF1 (112956718): neutrophil cytosolic factor 1 [K08011]
NCF4 (112958426): neutrophil cytosolic factor 4 [K08012]
CANX (112954312): calnexin isoform X1 [K08054]
CALR3 (112943926): calreticulin-3 isoform X1 [K08057]
CALR (112955511): calreticulin [K08057]
PIK3R4 (112952622): phosphoinositide 3-kinase regulatory subunit 4 [K08333; EC 2.7.11.1]
BECN1 (112951797): beclin-1 [K08334]
ATG12 (112958909): ubiquitin-like protein ATG12 [K08336]
ATG7 (112953077): ubiquitin-like modifier-activating enzyme ATG7 isoform X1 [K08337]
ATG5 (112945119): autophagy protein 5 isoform X1 [K08339]
GABARAPL2 (112947476): gamma-aminobutyric acid receptor-associated protein-like 2 [K08341]
112955779: gamma-aminobutyric acid receptor-associated protein-like 1 [K08341]
ATG4A (112944506): cysteine protease ATG4A [K08342; EC 3.4.22.-]
ATG4B (112944833): cysteine protease ATG4B [K08342; EC 3.4.22.-]
ATG4C (112948475): cysteine protease ATG4C [K08342; EC 3.4.22.-]
ATG3 (112951689): ubiquitin-like-conjugating enzyme ATG3 [K08343]
STX7 (112954940): syntaxin-7 [K08488]
STX18 (112943100): syntaxin-18 isoform X1 [K08492]
SNAP23 (112942491): synaptosomal-associated protein 23 [K08508]
VAMP7 (112946967): vesicle-associated membrane protein 7 [K08515]
SEC22B (112951184): vesicle-trafficking protein SEC22b [K08517]
SEC61B (112951467): protein transport protein SEC61 subunit beta [K09481]
COLEC12 (112944102): collectin sub-family member 12 [K10062]
112950447: pulmonary surfactant-associated protein A [K10067]
M6PR (112952037): cation-dependent mannose-6-phosphate receptor [K10089]
TLR2 (112949303): toll-like receptor 2 isoform X1 [K10159]
TLR4 (112955980): toll-like receptor 4 [K10160]
112945824: toll-like receptor 10 [K10169]
DYNC1H1 (112956930): cytoplasmic dynein 1 heavy chain 1 [K10413]
DYNC2H1 (112951857): cytoplasmic dynein 2 heavy chain 1 [K10414]
DYNC1I1 (112944761): cytoplasmic dynein 1 intermediate chain 1 [K10415]
DYNC1I2 (112951172): cytoplasmic dynein 1 intermediate chain 2 isoform X1 [K10415]
DYNC1LI2 (112944965): cytoplasmic dynein 1 light intermediate chain 2 isoform X1 [K10416]
DYNC1LI1 (112952602): cytoplasmic dynein 1 light intermediate chain 1 isoform X1 [K10416]
DYNC2LI1 (112953222): cytoplasmic dynein 2 light intermediate chain 1 [K10417]
112945835: dynein light chain LC8-type [K10418]
112945836: dynein light chain LC8-type [K10418]
112946043: dynein light chain LC8-type [K10418]
112946044: dynein light chain LC8-type [K10418]
DYNLL2 (112954564): dynein light chain 2, cytoplasmic [K10418]
DYNLRB2 (112944987): dynein light chain roadblock-type 2 [K10419]
DYNLRB1 (112950039): dynein light chain roadblock-type 1 [K10419]
DYNLT1 (112951671): dynein light chain Tctex-type 1 [K10420]
DYNLT3 (112954156): dynein light chain Tctex-type 3 [K10420]
DCTN3 (112947083): dynactin subunit 3 [K10425]
DCTN4 (112954311): dynactin subunit 4 isoform X1 [K10426]
DCTN5 (112960008): dynactin subunit 5 isoform X1 [K10427]
MAP1LC3B (112949898): microtubule-associated proteins 1A/1B light chain 3B [K10435]
MAP1LC3A (112950033): microtubule-associated proteins 1A/1B light chain 3A isoform X1 [K10435]
MAP1LC3C (112952023): microtubule-associated proteins 1A/1B light chain 3C [K10435]
112956471: microtubule-associated proteins 1A/1B light chain 3C-like [K10435]
MPO (112956708): myeloperoxidase [K10789; EC 1.11.2.2]
112956744: myeloperoxidase-like [K10789; EC 1.11.2.2]
SEC61A2 (112942373): protein transport protein SEC61 subunit alpha [K10956]
SEC61A1 (112958630): protein transport protein SEC61 subunit alpha [K10956]
ANPEP (112948361): aminopeptidase N [K11140; EC 3.4.11.2]
HGS (112945275): hepatocyte growth factor-regulated tyrosine kinase substrate [K12182]
EEA1 (112944157): early endosome antigen 1 [K12478]
NOS1 (112950374): nitric oxide synthase, brain [K13240; EC 1.14.13.39]
VAMP2 (112947965): vesicle-associated membrane protein 2 [K13504]
112957875: vesicle-associated membrane protein 2 [K13504]
VAMP3 (112957384): vesicle-associated membrane protein 3 [K13505]
STX12 (112951874): syntaxin-12 [K13813]
RILP (112954627): rab-interacting lysosomal protein [K13883]
112952750: macrophage receptor with collagenous structure [K13884]
SCARB1 (112945810): scavenger receptor class B member 1 [K13885]
LYZ (112958866): lysozyme C [K13915; EC 3.2.1.17]
112950063: serum albumin-like [K16141]
112955426: beta-centractin-like [K16575]
ACTR1A (112957071): alpha-centractin [K16575]
ACTR10 (112959677): actin-related protein 10 [K16576]
THBS1 (112957975): thrombospondin-1 [K16857]
ATG16L1 (112949225): autophagy-related protein 16-1 isoform X1 [K17890]
RUBCN (112952536): run domain Beclin-1 interacting and cysteine-rich containing protein [K19330]
RABGEF1 (112945424): Rab5 GDP/GTP exchange factor [K20131]
OSBPL1A (112944135): oxysterol-binding protein-related protein 1/2 [K20174]
OSBPL2 (112949512): oxysterol-binding protein-related protein 1/2 [K20174]
VPS11 (112948077): vacuolar protein sorting-associated protein 11 homolog [K20179]
VPS16 (112955336): vacuolar protein sorting-associated protein 16 homolog [K20180]
VPS18 (112942498): vacuolar protein sorting-associated protein 18 homolog [K20181]
VPS33A (112949380): vacuolar protein sorting-associated protein 33A [K20182]
VPS39 (112942478): vam6/Vps39-like protein isoform X1 [K20183]
VPS41 (112943734): vacuolar protein sorting-associated protein 41 homolog [K20184]
MON1A (112949131): vacuolar fusion protein MON1 [K20195]
UVRAG (112948683): UV radiation resistance-associated gene protein [K21249]
CYBB (112954155): cytochrome b-245 heavy chain [K21421; EC 1.-.-.-]
HVCN1 (112949388): voltage-gated hydrogen channel 1 [K22644]
DNM2 (112955329): dynamin-2 isoform X1 [K23484; EC 3.6.5.5]
112949544: bactericidal permeability-increasing protein [K25374]
BPI (112949654): bactericidal permeability-increasing protein [K25374]
112954352: T-cell immunoglobulin and mucin domain-containing protein 4 [K26936]
CCZ1 (112959764): vacuolar fusion protein CCZ1, animal type [K27045]
GAPVD1 (112955803): GTPase-activating protein and VPS9 domain-containing protein 1 [K27566]
